Histidine biosynthesis in Oerskovia KBS0722

Genome GCF_005937995.2 (Actinomycetota); 9 of 11 orthologous groups present.

- PrsA, Phosphoribosylpyrophosphate synthetase (COG0462; EC 2.7.6.1): FFI11_RS18955 (WP_138823089.1, 327 aa)
  D-ribose 5-phosphate + ATP = 5-phospho-alpha-D-ribose 1-diphosphate + AMP + H(+)
- HisG, ATP phosphoribosyltransferase (COG0040; EC 2.4.2.17): FFI11_RS13730 (WP_138824407.1, 284 aa)
  1-(5-phospho-beta-D-ribosyl)-ATP + diphosphate = 5-phospho-alpha-D-ribose 1-diphosphate + ATP
- HisI2, Phosphoribosyl-ATP pyrophosphohydrolase (COG0140; EC 3.6.1.31): FFI11_RS13735 (WP_056651951.1, 87 aa)
  1-(5-phospho-beta-D-ribosyl)-ATP + H2O = 1-(5-phospho-beta-D-ribosyl)-5'-AMP + diphosphate + H(+)
- HisI1, Phosphoribosyl-AMP cyclohydrolase (COG0139; EC 3.5.4.19): FFI11_RS12740 (WP_246857923.1, 133 aa)
  1-(5-phospho-beta-D-ribosyl)-5'-AMP + H2O = 1-(5-phospho-beta-D-ribosyl)-5-[(5-phospho-beta-D-ribosylamino)methylideneamino]imidazole-4-carboxamide
- HisA, Phosphoribosylformimino-5-aminoimidazole carboxamide ribonucleotide (ProFAR) isomerase (COG0106; EC 5.3.1.16): FFI11_RS11820 (WP_138824705.1, 243 aa)
  1-(5-phospho-beta-D-ribosyl)-5-[(5-phospho-beta-D-ribosylamino)methylideneamino]imidazole-4-carboxamide = 5-[(5-phospho-1-deoxy-D-ribulos-1-ylimino)methylamino]-1-(5-phospho-beta-D-ribosyl)imidazole-4-carboxamide
- HisF, Imidazole glycerol-phosphate, synthase subunit (COG0107; EC 4.3.2.10): FFI11_RS12720 (WP_138824571.1, 256 aa)
  5-[(5-phospho-1-deoxy-D-ribulos-1-ylimino)methylamino]-1-(5-phospho-beta-D-ribosyl)imidazole-4-carboxamide + L-glutamine = D-erythro-1-(imidazol-4-yl)glycerol 3-phosphate + 5-amino-1-(5-phospho-beta-D-ribosyl)imidazole-4-carboxamide + L-glutamate + H(+)
- HisH, Imidazole glycerol-phosphate synthase, glutamine amidotransferase subunit (COG0118; EC 4.3.2.10): FFI11_RS11815 (WP_138824706.1, 215 aa)
  5-[(5-phospho-1-deoxy-D-ribulos-1-ylimino)methylamino]-1-(5-phospho-beta-D-ribosyl)imidazole-4-carboxamide + L-glutamine = D-erythro-1-(imidazol-4-yl)glycerol 3-phosphate + 5-amino-1-(5-phospho-beta-D-ribosyl)imidazole-4-carboxamide + L-glutamate + H(+)
- HisB2, Imidazole glycerol-phosphate dehydratase (COG0131; EC 4.2.1.19): FFI11_RS11805 (WP_030150484.1, 199 aa)
  D-erythro-1-(imidazol-4-yl)glycerol 3-phosphate = 3-(imidazol-4-yl)-2-oxopropyl phosphate + H2O
- HisD, Histidinol dehydrogenase (COG0141; EC 1.1.1.23): FFI11_RS11775 (WP_138824711.1, 441 aa)
  L-histidinol + 2 NAD(+) + H2O = L-histidine + 2 NADH + 3 H(+)
Not found in this genome: HisB1/GmhB (COG0241), HIS2 (COG1387)
